Pathway: RNA degradation - Bombus terrestris (buff-tailed bumblebee)
KEGG pathway bter03018
Organism: Bombus terrestris (buff-tailed bumblebee) (Eukaryotes > Animals > Insects > Hymenoptera)
The steps and any description are KEGG's general ones. This genome's genes are matched to them by orthology.
Class: Genetic Information Processing > Folding, sorting and degradation

[Interactions and regulation (reference wiring, genes placed by orthology)]
PAN2 binds PAN3.
pAbp binds 100647130 [TOB]/100648380 [TOB]/100648816 [TOB].
pAbp activates PAN3 by binding.
pAbp activates Pop2.

[Genes]
Dcps (100643261): LOW QUALITY PROTEIN: m7GpppX diphosphatase [K12584; EC 3.6.1.59]
Csl4 (100642304): exosome complex component CSL4 [K07573]
Naam (100650841): uncharacterized protein LOC100650841 [K03679]
Rrp40 (100643276): exosome complex component RRP40 isoform X1 [K03681]
100643876: exosome complex component RRP43-like [K12586]
100650060: exosome complex component MTR3 [K12587]
Rrp42 (100643837): exosome complex component RRP42 isoform X1 [K12589]
Ski6 (100652034): exosome complex component RRP41 isoform X1 [K11600]
Rrp46 (100645077): exosome complex component RRP46 [K12590]
Rrp45 (100642712): exosome complex component rrp45 [K03678]
Dis3 (100642935): exosome complex exonuclease RRP44 isoform X1 [K12585; EC 3.1.13.-]
Rrp6 (100647474): exosome component 10 [K12591; EC 3.1.13.-]
100645153: nuclear nucleic acid-binding protein C1D [K12592]
Mpp6 (100650226): LOW QUALITY PROTEIN: M-phase phosphoprotein 6 [K12593]
100642327: LOW QUALITY PROTEIN: non-canonical poly(A) RNA polymerase protein Trf4-1 [K03514; EC 2.7.7.19]
Mtr4 (100649317): superkiller viralicidic activity 2-like 2 [K12598; EC 5.6.2.6]
tst (100648016): helicase SKI2W [K12599; EC 5.6.2.6]
100649699: tetratricopeptide repeat protein 37-like [K12600]
100645508: WD repeat-containing protein 61 [K12602]
twin (100648870): CCR4-NOT transcription complex subunit 6-like isoform X1 [K12603; EC 3.1.13.4]
Not1 (100642693): CCR4-NOT transcription complex subunit 1 isoform X1 [K12604]
100646718: regulator of gene activity isoform X1 [K12605]
Not3 (100648868): CCR4-NOT transcription complex subunit 3 [K12580]
Cnot4 (100642505): probable serine/threonine-protein kinase DDB_G0267686 isoform X1 [K10643; EC 2.3.2.27]
Pop2 (100648248): CCR4-NOT transcription complex subunit 7 isoform X1 [K12581]
Rcd-1 (100650126): cell differentiation protein RCD1 homolog [K12606]
Not10 (100645126): CCR4-NOT transcription complex subunit 10 [K12607]
100646219: ATP-dependent RNA helicase DHX36 [K14442; EC 5.6.2.6]
100651998: poly(A)-specific ribonuclease PARN isoform X1 [K01148; EC 3.1.13.4]
100651613: LOW QUALITY PROTEIN: pre-piRNA 3'-exonuclease trimmer [K01148; EC 3.1.13.4]
100647130: maternal B9.15 protein [K14443]
100648380: protein BTG2 [K14443]
100648816: protein Tob1 [K14443]
pAbp (100650967): polyadenylate-binding protein 1 [K13126]
PAN2 (100649512): PAB-dependent poly(A)-specific ribonuclease subunit PAN2 isoform X2 [K12571; EC 3.1.13.4]
PAN3 (100643848): PAB-dependent poly(A)-specific ribonuclease subunit PAN3 isoform X1 [K12572]
DCP1 (100647115): mRNA-decapping enzyme 1A [K12611; EC 3.-.-.-]
me31B (100647830): putative ATP-dependent RNA helicase me31b [K12614; EC 5.6.2.7]
Edc3 (100642439): enhancer of mRNA-decapping protein 3 [K12615]
Ge-1 (100651476): enhancer of mRNA-decapping protein 4 [K12616]
Patr-1 (100642716): protein PAT1 homolog 1 isoform X1 [K12617]
pcm (100649909): LOW QUALITY PROTEIN: 5'-3' exoribonuclease 1 [K12618; EC 3.1.13.-]
Rat1 (100644887): 5'-3' exoribonuclease 2 homolog [K12619; EC 3.1.13.-]
LSm1 (100651745): U6 snRNA-associated Sm-like protein LSm1 [K12620]
100644066: U6 snRNA-associated Sm-like protein LSm2 [K12621]
LSm3 (100644665): U6 snRNA-associated Sm-like protein LSm3 [K12622]
100651490: U6 snRNA-associated Sm-like protein LSm4 [K12623]
100651159: U6 snRNA-associated Sm-like protein LSm5 [K12624]
105667166: U6 snRNA-associated Sm-like protein LSm6 [K12625]
LSm7 (100651413): U6 snRNA-associated Sm-like protein LSm7 isoform X1 [K12626]
100650791: U6 snRNA-associated Sm-like protein LSm8 [K12627]
Eno (100648533): enolase [K01689; EC 4.2.1.11]
PNPase (100649056): LOW QUALITY PROTEIN: polyribonucleotide nucleotidyltransferase 1, mitochondrial [K00962; EC 2.7.7.8]
Pfk (100648793): ATP-dependent 6-phosphofructokinase isoform X3 [K00850; EC 2.7.1.11]
Hsc70-5 (100644048): LOW QUALITY PROTEIN: heat shock 70 kDa protein cognate 5 [K04043]
100644817: LOW QUALITY PROTEIN: 60 kDa heat shock protein, mitochondrial [K04077; EC 5.6.1.7]
